Pathway: Pyrimidine metabolism - Streptomyces globisporus
KEGG pathway sgb00240
Organism: Streptomyces globisporus (Prokaryotes > Bacteria > Actinomycetota > Streptomyces)
Genes are placed on KEGG's reference pathway by orthology. The organism may not use every step.
Class: Metabolism > Nucleotide metabolism

## Pyrimidine deoxyribonucleotide biosynthesis, UDP => dTTP (module M00938, complete in this genome)
1) UDP => dUDP. dUDP + Thioredoxin disulfide + H2O <=> Thioredoxin + UDP (R02018, EC 1.17.4.1). Catalysed by ribonucleoside-diphosphate reductase alpha chain: WQO_24040, WQO_26930; ribonucleoside-diphosphate reductase beta chain: WQO_24035.
2) dUDP <=> dUTP. ATP + dUDP <=> ADP + dUTP (R02331, EC 2.7.4.6). Catalysed by nucleoside-diphosphate kinase: WQO_10820.
3) dUTP => dUMP. dUTP + H2O <=> dUMP + Diphosphate (R02100, EC 3.6.1.23). Catalysed by dUTP diphosphatase: WQO_27190.
4) dUMP => dTMP. 5,10-Methylenetetrahydrofolate + dUMP + NADPH + H+ <=> Tetrahydrofolate + dTMP + NADP+ (R06613, EC 2.1.1.148). Catalysed by thymidylate synthase (FAD): WQO_26630.
5) dTMP => dTDP. ATP + dTMP <=> ADP + dTDP (R02094, EC 2.7.4.9). Catalysed by dTMP kinase: WQO_19355.
6) dTDP <=> dTTP. ATP + dTDP <=> ADP + dTTP (R02093, EC 2.7.4.6). Catalysed by nucleoside-diphosphate kinase: WQO_10820.

## Pyrimidine ribonucleotide biosynthesis, UMP => UDP/UTP,CDP/CTP (module M00052, complete in this genome)
1) UMP <=> UDP. ATP + UMP <=> ADP + UDP (R00158, EC 2.7.4.22). Catalysed by uridylate kinase: WQO_26185.
2) UDP <=> UTP. ATP + UDP <=> ADP + UTP (R00156, EC 2.7.4.6). Catalysed by nucleoside-diphosphate kinase: WQO_10820.
3) UTP => CTP. ATP + UTP + Ammonia <=> ADP + Orthophosphate + CTP (R00571, EC 6.3.4.2). Catalysed by CTP synthase: WQO_06705. Alternatively: ATP + UTP + L-Glutamine + H2O <=> ADP + Orthophosphate + CTP + L-Glutamate (R00573, EC 6.3.4.2). Catalysed by CTP synthase: WQO_06705.
4) CTP <=> CDP. ATP + CDP <=> ADP + CTP (R00570, EC 2.7.4.6). Catalysed by nucleoside-diphosphate kinase: WQO_10820.

## Deoxyribonucleotide biosynthesis, ADP/GDP/CDP/UDP => dATP/dGTP/dCTP/dUTP (module M00053, complete in this genome)
1) ADP => dADP. dADP + Thioredoxin disulfide + H2O <=> Thioredoxin + ADP (R02017, EC 1.17.4.1). Catalysed by ribonucleoside-diphosphate reductase alpha chain: WQO_24040, WQO_26930; ribonucleoside-diphosphate reductase beta chain: WQO_24035.
2) dADP => dATP. ATP + dADP <=> ADP + dATP (R01137, EC 2.7.4.6). Catalysed by nucleoside-diphosphate kinase: WQO_10820.
3) New starting compound: GDP => dGDP. dGDP + Thioredoxin disulfide + H2O <=> GDP + Thioredoxin (R02019, EC 1.17.4.1). Catalysed by ribonucleoside-diphosphate reductase alpha chain: WQO_24040, WQO_26930; ribonucleoside-diphosphate reductase beta chain: WQO_24035.
4) dGDP => dGTP. ATP + dGDP <=> ADP + dGTP (R01857, EC 2.7.4.6). Catalysed by nucleoside-diphosphate kinase: WQO_10820.
5) New starting compound: CDP => dCDP. dCDP + Thioredoxin disulfide + H2O <=> Thioredoxin + CDP (R02024, EC 1.17.4.1). Catalysed by ribonucleoside-diphosphate reductase alpha chain: WQO_24040, WQO_26930; ribonucleoside-diphosphate reductase beta chain: WQO_24035.
6) dCDP <=> dCTP. ATP + dCDP <=> ADP + dCTP (R02326, EC 2.7.4.6). Catalysed by nucleoside-diphosphate kinase: WQO_10820.
7) New starting compound: UDP => dUDP. Reaction R02018 (WQO_24040, WQO_26930, WQO_24035), as in step 1 of module M00938.
8) dUDP <=> dUTP. Reaction R02331 (WQO_10820), as in step 2 of module M00938.

## De novo pyrimidine biosynthesis, glutamine (+ PRPP) => UMP (module M00051, partly present)
1) L-Glutamine => Carbamoyl phosphate. 2 ATP + L-Glutamine + HCO3- + H2O <=> 2 ADP + Orthophosphate + L-Glutamate + Carbamoyl phosphate (R00575, EC 6.3.5.5). Catalysed by carbamoyl-phosphate synthase large subunit: carB (WQO_05140); carbamoyl-phosphate synthase small subunit: WQO_05145.
2) Carbamoyl phosphate => N-Carbamoyl-L-aspartate. Carbamoyl phosphate + L-Aspartate <=> Orthophosphate + N-Carbamoyl-L-aspartate (R01397, EC 2.1.3.2). Catalysed by aspartate carbamoyltransferase catalytic subunit: WQO_05160.
3) N-Carbamoyl-L-aspartate <=> (S)-Dihydroorotate. (S)-Dihydroorotate + H2O <=> N-Carbamoyl-L-aspartate (R01993, EC 3.5.2.3). Catalysed by dihydroorotase: WQO_05155.
4) (S)-Dihydroorotate <=> Orotate. (S)-Dihydroorotate + Quinone <=> Orotate + Hydroquinone (R01868, EC 1.3.5.2). Catalysed by dihydroorotate dehydrogenase: WQO_05135.
5) Orotate + 5-Phospho-alpha-D-ribose 1-diphosphate <=> Orotidine 5'-phosphate. Orotidine 5'-phosphate + Diphosphate <=> Orotate + 5-Phospho-alpha-D-ribose 1-diphosphate (R01870, EC 2.4.2.10). Catalysed by orotate phosphoribosyltransferase: WQO_18620.
6) Orotidine 5'-phosphate => UMP. Orotidine 5'-phosphate <=> UMP + CO2 (R00965, EC 4.1.1.23). Catalysed by orotidine-5'-phosphate decarboxylase: WQO_05130.

## Pyrimidine degradation, uracil => beta-alanine, thymine => 3-aminoisobutanoate (module M00046, partly present)
1) Uracil <=> 5,6-Dihydrouracil. Reaction R00978 or R00977. No gene is listed for this step.
2) 5,6-Dihydrouracil <=> 3-Ureidopropionate. 5,6-Dihydrouracil + H2O <=> 3-Ureidopropionate (R02269, EC 3.5.2.2). Catalysed by dihydropyrimidinase: WQO_29140.
3) 3-Ureidopropionate => beta-Alanine. 3-Ureidopropionate + H2O <=> beta-Alanine + CO2 + Ammonia (R00905, EC 3.5.1.6). Catalysed by beta-ureidopropionase: WQO_29130; beta-ureidopropionase / N-carbamoyl-L-amino-acid hydrolase: WQO_13220.
4) New starting compound: Thymine <=> (R)-5,6-Dihydrothymine. Reaction R01415 or R11026. No gene is listed for this step.
5) (R)-5,6-Dihydrothymine <=> (R)-3-Ureidoisobutyrate. (R)-5,6-Dihydrothymine + H2O <=> (R)-3-Ureidoisobutyrate (R03055, EC 3.5.2.2). Catalysed by dihydropyrimidinase: WQO_29140.
6) (R)-3-Ureidoisobutyrate => (R)-3-Amino-2-methylpropanoate. (R)-3-Ureidoisobutyrate + H2O <=> (R)-3-Amino-2-methylpropanoate + CO2 + Ammonia (R04666, EC 3.5.1.6). Catalysed by beta-ureidopropionase: WQO_29130; beta-ureidopropionase / N-carbamoyl-L-amino-acid hydrolase: WQO_13220.

## Further reactions
* 3-Oxopropanoate => 3-Hydroxypropanoate. 3-Hydroxypropanoate + NADP+ <=> 3-Oxopropanoate + NADPH + H+ (R09289, EC 1.1.1.-). Catalysed by 3-hydroxypropanoate dehydrogenase: WQO_23065.
* Uracil => UMP. UMP + Diphosphate <=> Uracil + 5-Phospho-alpha-D-ribose 1-diphosphate (R00966, EC 2.4.2.9). Catalysed by uracil phosphoribosyltransferase: WQO_18040; pyrimidine operon attenuation protein / uracil phosphoribosyltransferase: WQO_05165.
* UMP => Uridine. UMP + H2O <=> Uridine + Orthophosphate (R00963, EC 3.1.3.5). Catalysed by 5'-nucleotidase: WQO_02245, WQO_15900; 5'-nucleotidase: WQO_12055.
* Uracil <=> Pseudouridine 5'-phosphate. Uracil + D-Ribose 5-phosphate <=> Pseudouridine 5'-phosphate + H2O (R01055, EC 4.2.1.70). Catalysed by pseudouridylate synthase: WQO_07580, WQO_24565.
* dUMP => dUDP. ATP + dUMP <=> ADP + dUDP (R02098, EC 2.7.4.9). Catalysed by dTMP kinase: WQO_19355.
* dUMP => Deoxyuridine. dUMP + H2O <=> Deoxyuridine + Orthophosphate (R02102, EC 3.1.3.5). Catalysed by 5'-nucleotidase: WQO_02245, WQO_15900; 5'-nucleotidase: WQO_12055.
* Deoxyuridine => dUMP. ATP + Deoxyuridine <=> ADP + dUMP (R02099, EC 2.7.1.21). Catalysed by thymidine kinase: WQO_27110.
* Deoxyuridine <=> Uracil. Deoxyuridine + Orthophosphate <=> Uracil + 2-Deoxy-D-ribose 1-phosphate (R02484, EC 2.4.2.4). Catalysed by thymidine phosphorylase: WQO_22305.
* dTMP => Thymidine. dTMP + H2O <=> Thymidine + Orthophosphate (R01569, EC 3.1.3.5). Catalysed by 5'-nucleotidase: WQO_02245, WQO_15900; 5'-nucleotidase: WQO_12055.
* Thymidine => dTMP. ATP + Thymidine <=> ADP + dTMP (R01567, EC 2.7.1.21). Catalysed by thymidine kinase: WQO_27110.
* Thymidine <=> Thymine + 2-Deoxy-D-ribose 1-phosphate. Thymidine + Orthophosphate <=> Thymine + 2-Deoxy-D-ribose 1-phosphate (R01570, EC 2.4.2.4). Catalysed by thymidine phosphorylase: WQO_22305.
* dTTP => dTMP. dTTP + H2O <=> dTMP + Diphosphate (R11323, EC 3.6.1.-). Catalysed by nucleoside triphosphate pyrophosphatase: WQO_22470.
* UTP => UMP. UTP + H2O <=> UMP + Diphosphate (R00662, EC 3.6.1.-). Catalysed by nucleoside triphosphate pyrophosphatase: WQO_22470.
* CTP => CMP. CTP + H2O <=> CMP + Diphosphate (R00515, EC 3.6.1.-). Catalysed by nucleoside triphosphate pyrophosphatase: WQO_22470.
* Cytosine => Uracil. Cytosine + H2O <=> Uracil + Ammonia (R00974, EC 3.5.4.1). Catalysed by cytosine/creatinine deaminase: WQO_21225.
* CMP => Cytidine. CMP + H2O <=> Cytidine + Orthophosphate (R00511, EC 3.1.3.5). Catalysed by 5'-nucleotidase: WQO_02245, WQO_15900; 5'-nucleotidase: WQO_12055.
* CMP <=> CDP. ATP + CMP <=> ADP + CDP (R00512, EC 2.7.4.25). Catalysed by CMP/dCMP kinase: WQO_06605.
* dCMP => Deoxycytidine. dCMP + H2O <=> Deoxycytidine + Orthophosphate (R01664, EC 3.1.3.5). Catalysed by 5'-nucleotidase: WQO_02245, WQO_15900; 5'-nucleotidase: WQO_12055.
* dCMP <=> dCDP. ATP + dCMP <=> ADP + dCDP (R01665, EC 2.7.4.25). Catalysed by CMP/dCMP kinase: WQO_06605.
* 2'-Deoxy-5-hydroxymethylcytidine-5'-diphosphate => 2'-Deoxy-5-hydroxymethylcytidine-5'-triphosphate. 2'-Deoxy-5-hydroxymethylcytidine-5'-diphosphate + ATP <=> 2'-Deoxy-5-hydroxymethylcytidine-5'-triphosphate + ADP (R00139, EC 2.7.4.6). Catalysed by nucleoside-diphosphate kinase: WQO_10820.
* Deoxycytidine => Deoxyuridine. Deoxycytidine + H2O <=> Deoxyuridine + Ammonia (R02485, EC 3.5.4.5). Catalysed by cytidine deaminase: WQO_22300.
* dCTP => dUTP. dCTP + H2O <=> dUTP + Ammonia (R02325, EC 3.5.4.13). Catalysed by dCTP deaminase: WQO_18430.
* Cytidine => Uridine. Cytidine + H2O <=> Uridine + Ammonia (R01878, EC 3.5.4.5). Catalysed by cytidine deaminase: WQO_22300.
* 5-Methylcytosine => Thymine. 5-Methylcytosine + H2O <=> Thymine + Ammonia (R01411, EC 3.5.4.1). Catalysed by cytosine/creatinine deaminase: WQO_21225.
* 2',3'-Cyclic UMP => 3'-UMP. 2',3'-Cyclic UMP + H2O <=> 3'-UMP (R03538, EC 3.1.4.16). Catalysed by 2',3'-cyclic-nucleotide 2'-phosphodiesterase / 3'-nucleotidase: WQO_07750.
* 3'-UMP => Uridine. 3'-UMP + H2O <=> Uridine + Orthophosphate (R01877, EC 3.1.3.6). Catalysed by 2',3'-cyclic-nucleotide 2'-phosphodiesterase / 3'-nucleotidase: WQO_07750.
* 2',3'-Cyclic CMP => 3'-CMP. 2',3'-Cyclic CMP + H2O <=> 3'-CMP (R03929, EC 3.1.4.16). Catalysed by 2',3'-cyclic-nucleotide 2'-phosphodiesterase / 3'-nucleotidase: WQO_07750.
* 3'-CMP => Cytidine. 3'-CMP + H2O <=> Cytidine + Orthophosphate (R02370, EC 3.1.3.6). Catalysed by 2',3'-cyclic-nucleotide 2'-phosphodiesterase / 3'-nucleotidase: WQO_07750.

## Modules complete in this genome
* Pyrimidine ribonucleotide biosynthesis, UMP => UDP/UTP,CDP/CTP (M00052)
* Deoxyribonucleotide biosynthesis, ADP/GDP/CDP/UDP => dATP/dGTP/dCTP/dUTP (M00053)
* Pyrimidine deoxyribonucleotide biosynthesis, UDP => dTTP (M00938)
